(R)-pantothenate biosynthesis in Halotalea alkalilenta

Class: Cofactor biosynthesis. Proteins placed by automatic annotation (unreviewed entries).

Sub-pathway: (R)-pantoate from 3-methyl-2-oxobutanoate
Step 1 of 2: 3-methyl-2-oxobutanoate hydroxymethyltransferase (EC 2.1.2.11). Genes: panB (A5892_00090, A0A172YA32)
  (6R)-5,10-methylene-5,6,7,8-tetrahydrofolate + 3-methyl-2-oxobutanoate + H2O = 2-dehydropantoate + (6S)-5,6,7,8-tetrahydrofolate [RHEA:11824]

Sub-pathway: (R)-pantothenate from (R)-pantoate and beta-alanine
Step 1 of 1: pantoate--beta-alanine ligase (AMP-forming) (EC 6.3.2.1). Genes: panC (A5892_00095, A0A172YAL7)
  (R)-pantoate + beta-alanine + ATP = (R)-pantothenate + AMP + diphosphate + H(+) [RHEA:10912]
